Citrate cycle (TCA cycle) - Comamonas aquatica
KEGG pathway caqt00020
Organism: Comamonas aquatica (Prokaryotes > Bacteria > Betaproteobacteria > Comamonas)
Projected from a reference pathway through KEGG orthologs, so not all of it need apply to this organism.
Class: Metabolism > Carbohydrate metabolism

[Citrate cycle (TCA cycle, Krebs cycle) (module M00009, complete in this genome)]
Step 1: Acetyl-CoA + Oxaloacetate <=> Citrate. Citrate + CoA <=> Acetyl-CoA + H2O + Oxaloacetate (R00351, EC 2.3.3.1). Catalysed by citrate synthase: KAQ61_03575.
Step 2: Citrate <=> Isocitrate. Citrate <=> cis-Aconitate + H2O (R01325, EC 4.2.1.3). Catalysed by aconitate hydratase 2 / 2-methylisocitrate dehydratase: acnB (KAQ61_03630). Then: Isocitrate <=> cis-Aconitate + H2O (R01900, EC 4.2.1.3). Catalysed by aconitate hydratase 2 / 2-methylisocitrate dehydratase: acnB. Alternatively: Citrate <=> Isocitrate (R01324, EC 4.2.1.3). Catalysed by aconitate hydratase 2 / 2-methylisocitrate dehydratase: acnB.
Step 3: Isocitrate => 2-Oxoglutarate. Isocitrate + NADP+ <=> Oxalosuccinate + NADPH + H+ (R01899, EC 1.1.1.42). Catalysed by isocitrate dehydrogenase: KAQ61_06660, icd (KAQ61_06670). Then: Oxalosuccinate <=> 2-Oxoglutarate + CO2 (R00268, EC 1.1.1.42). Catalysed by isocitrate dehydrogenase: KAQ61_06660, icd. Alternatively: Isocitrate + NADP+ <=> 2-Oxoglutarate + CO2 + NADPH + H+ (R00267, EC 1.1.1.42). Catalysed by isocitrate dehydrogenase: KAQ61_06660, icd.
Step 4: 2-Oxoglutarate + Enzyme N6-(lipoyl)lysine => [Dihydrolipoyllysine-residue succinyltransferase] S-succinyldihydrolipoyllysine. 2-Oxoglutarate + Thiamin diphosphate <=> 3-Carboxy-1-hydroxypropyl-ThPP + CO2 (R00621, EC 1.2.4.2). Catalysed by 2-oxoglutarate dehydrogenase E1 component: KAQ61_07685. Then: 3-Carboxy-1-hydroxypropyl-ThPP + Enzyme N6-(lipoyl)lysine <=> [Dihydrolipoyllysine-residue succinyltransferase] S-succinyldihydrolipoyllysine + Thiamin diphosphate (R03316, EC 1.2.4.2). Catalysed by 2-oxoglutarate dehydrogenase E1 component: KAQ61_07685. Alternatively: 2-Oxoglutarate + Enzyme N6-(lipoyl)lysine <=> [Dihydrolipoyllysine-residue succinyltransferase] S-succinyldihydrolipoyllysine + CO2 (R01700, EC 1.2.4.2). Catalysed by 2-oxoglutarate dehydrogenase E1 component: KAQ61_07685.
Step 5: [Dihydrolipoyllysine-residue succinyltransferase] S-succinyldihydrolipoyllysine <=> Succinyl-CoA + Enzyme N6-(dihydrolipoyl)lysine. Succinyl-CoA + Enzyme N6-(dihydrolipoyl)lysine <=> CoA + [Dihydrolipoyllysine-residue succinyltransferase] S-succinyldihydrolipoyllysine (R02570, EC 2.3.1.61). Catalysed by 2-oxoglutarate dehydrogenase E2 component (dihydrolipoamide succinyltransferase): odhB (KAQ61_07680).
Step 6: Enzyme N6-(dihydrolipoyl)lysine <=> Enzyme N6-(lipoyl)lysine. Enzyme N6-(dihydrolipoyl)lysine + NAD+ <=> Enzyme N6-(lipoyl)lysine + NADH + H+ (R07618, EC 1.8.1.4). Catalysed by dihydrolipoyl dehydrogenase: KAQ61_13015, lpdA (KAQ61_07575), lpdA (KAQ61_07675).
Step 7: Succinyl-CoA <=> Succinate. ATP + Succinate + CoA <=> ADP + Orthophosphate + Succinyl-CoA (R00405, EC 6.2.1.5). Catalysed by succinyl-CoA synthetase alpha subunit: sucD (KAQ61_16085); succinyl-CoA synthetase beta subunit: sucC (KAQ61_16080). Alternatively: Succinyl-CoA + Acetate <=> Acetyl-CoA + Succinate (R10343, EC 2.8.3.18). Catalysed by succinyl-CoA:acetate CoA-transferase: KAQ61_16850, KAQ61_17120.
Step 8: Succinate <=> Fumarate. Quinone + Succinate <=> Hydroquinone + Fumarate (R02164, EC 1.3.5.1). Catalysed by succinate dehydrogenase flavoprotein subunit: KAQ61_03590; succinate dehydrogenase iron-sulfur subunit: KAQ61_03585; succinate dehydrogenase cytochrome b subunit: sdhC (KAQ61_03600); succinate dehydrogenase membrane anchor subunit: sdhD (KAQ61_03595).
Step 9: Fumarate <=> (S)-Malate. (S)-Malate <=> Fumarate + H2O (R01082, EC 4.2.1.2). Catalysed by fumarate hydratase, class I: KAQ61_04055; fumarate hydratase, class II: fumC (KAQ61_04050).
Step 10: (S)-Malate => Oxaloacetate. (S)-Malate + NAD+ <=> Oxaloacetate + NADH + H+ (R00342, EC 1.1.1.37). Catalysed by malate dehydrogenase: KAQ61_03610. Alternatively: (S)-Malate + Quinone <=> Oxaloacetate + Hydroquinone (R00361, EC 1.1.5.4). Catalysed by malate dehydrogenase (quinone): mqo (KAQ61_11230).

[Pyruvate oxidation, pyruvate => acetyl-CoA (module M00307, complete in this genome)]
Step 1: Pyruvate + Thiamin diphosphate => 2-(alpha-Hydroxyethyl)thiamine diphosphate. Pyruvate + Thiamin diphosphate <=> 2-(alpha-Hydroxyethyl)thiamine diphosphate + CO2 (R00014, EC 1.2.4.1). Catalysed by pyruvate dehydrogenase E1 component: aceE (KAQ61_07585).
Step 2: 2-(alpha-Hydroxyethyl)thiamine diphosphate + Enzyme N6-(lipoyl)lysine <=> [Dihydrolipoyllysine-residue acetyltransferase] S-acetyldihydrolipoyllysine + Thiamin diphosphate (R03270, EC 1.2.4.1). Catalysed by pyruvate dehydrogenase E1 component: aceE.
Step 3: [Dihydrolipoyllysine-residue acetyltransferase] S-acetyldihydrolipoyllysine <=> Acetyl-CoA + Enzyme N6-(dihydrolipoyl)lysine. Acetyl-CoA + Enzyme N6-(dihydrolipoyl)lysine <=> CoA + [Dihydrolipoyllysine-residue acetyltransferase] S-acetyldihydrolipoyllysine (R02569, EC 2.3.1.12). Catalysed by pyruvate dehydrogenase E2 component (dihydrolipoyllysine-residue acetyltransferase): aceF (KAQ61_07580).
- Alternative to steps 1-3: Pyruvate => Acetyl-CoA. Pyruvate + CoA + NAD+ <=> Acetyl-CoA + CO2 + NADH + H+ (R00209, EC 1.2.1.104). Catalysed by pyruvate dehydrogenase E1 component: aceE; dihydrolipoyl dehydrogenase: KAQ61_13015, lpdA; pyruvate dehydrogenase E2 component (dihydrolipoyllysine-residue acetyltransferase): aceF.
Step 4: Enzyme N6-(dihydrolipoyl)lysine <=> Enzyme N6-(lipoyl)lysine. Reaction R07618 (KAQ61_13015, lpdA), as in step 6 of module M00009.

[Further reactions]
- Oxaloacetate => Phosphoenolpyruvate. GTP + Oxaloacetate <=> GDP + Phosphoenolpyruvate + CO2 (R00431, EC 4.1.1.32). Catalysed by phosphoenolpyruvate carboxykinase (GTP): KAQ61_16965.
- Oxaloacetate => Phosphoenolpyruvate. ITP + Oxaloacetate <=> IDP + Phosphoenolpyruvate + CO2 (R00726, EC 4.1.1.32). Catalysed by phosphoenolpyruvate carboxykinase (GTP): KAQ61_16965.

[Modules complete in this genome]
- Citrate cycle, first carbon oxidation, oxaloacetate => 2-oxoglutarate (M00010)
- Citrate cycle, second carbon oxidation, 2-oxoglutarate => oxaloacetate (M00011)
- Gluconeogenesis, oxaloacetate => fructose-6P (M00003)
- Citrate cycle (TCA cycle, Krebs cycle) (M00009)
- Pyruvate oxidation, pyruvate => acetyl-CoA (M00307)
